A KEGG organism pathway
Organism: Telmatherina bonti
Projected from a reference pathway through KEGG orthologs, so not all of it need apply to this organism.
Only part of this genome's gene assignments is listed here.

Reactions:
* Retinal => Retinoate. Retinal + NAD+ + H2O <=> Retinoate + NADH + H+ (R02123, EC 1.2.1.36). Catalysed by retinal dehydrogenase: aldh1a3 (306758025), LOC306764061 (306764061), aldh1a2 (306765798).
* Retinoate => all-trans-18-Hydroxyretinoic acid. Retinoate + [Reduced NADPH---hemoprotein reductase] + Oxygen <=> all-trans-18-Hydroxyretinoic acid + [Oxidized NADPH---hemoprotein reductase] + H2O (R08390, EC 1.14.14.-). Catalysed by cytochrome P450 family 26 subfamily B: cyp26b1 (306768889); cytochrome P450 family 26 subfamily C: cyp26c1 (306761986).
* Retinoate => all-trans-4-Hydroxyretinoic acid. Retinoate + [Reduced NADPH---hemoprotein reductase] + Oxygen <=> all-trans-4-Hydroxyretinoic acid + [Oxidized NADPH---hemoprotein reductase] + H2O (R08392, EC 1.14.14.-). Catalysed by cytochrome P450 family 26 subfamily B: cyp26b1; cytochrome P450 family 26 subfamily C: cyp26c1.
* Retinal => Retinoate. Retinal + Oxygen + H2O <=> Retinoate + Hydrogen peroxide (R02125, EC 1.2.3.1). Catalysed by aldehyde oxidase: aox6 (306773927).
* 9-cis-Retinal => 9-cis-Retinoic acid. 9-cis-Retinal + Oxygen + H2O <=> 9-cis-Retinoic acid + Hydrogen peroxide (R08384, EC 1.2.3.1). Catalysed by aldehyde oxidase: aox6.
* 9-cis-Retinal => 9-cis-Retinoic acid. 9-cis-Retinal + NAD+ + H2O <=> 9-cis-Retinoic acid + NADH + H+ (R08385, EC 1.2.1.36). Catalysed by retinal dehydrogenase: aldh1a3, LOC306764061, aldh1a2.
* Retinyl ester => 11-cis-Retinol. Retinyl ester + H2O <=> 11-cis-Retinol + Fatty acid (R08388, EC 3.1.1.64). Catalysed by retinoid isomerohydrolase / lutein isomerase: LOC306759140 (306759140), LOC306774274 (306774274).

Name of this pathway: Retinol metabolism - Telmatherina bonti
KEGG pathway tbt00830
Class: Metabolism > Metabolism of cofactors and vitamins
